Phosphate and sulfur in Mycetocola saprophilus NRRL B 24119
Subsystem of EMBL GEMs Mycetocola saprophilus NRRL B 24119, a genome-scale metabolic model of Mycetocola saprophilus NRRL B 24119. It holds 7 reactions and 1 gene.
The model file names no subsystems; reactions are grouped by the subsystem or pathway that their identifiers have in BiGG, VMH, KEGG or MetaCyc, so a group may be only a fragment of its pathway.

1. FMN dependent monooxygenase  ethanesulfonate (FDMO1)
   O2 + Ethanesulfonate + Flavin mononucleotide reduced → Acetaldehyde + FMN + H+ + H2O + Sulfite  (cytosol)
   Genes: WP_030149566.1

2. FmnRD dependent monooxygenase  methanesulfonate (FDMO_1)
   Methanesulfonate + O2 + Flavin mononucleotide reduced → Formaldehyde + FMN + H+ + H2O + Sulfite  (cytosol)
   Genes: WP_030149566.1

3. FMN dependent monooxygenase  butanesulfonate (FDMO2_1)
   O2 + Butanesulfonate + Flavin mononucleotide reduced → Butanal + FMN + H+ + H2O + Sulfite  (cytosol)
   Genes: WP_030149566.1

4. FMN dependent monooxygenase  hexanesulfonate (FDMO3_1)
   O2 + Flavin mononucleotide reduced + Hexanesulfonate → FMN + H+ + H2O + Sulfite + Hexanal  (cytosol)
   Genes: WP_030149566.1

5. FMN dependent monooxygenase  taurine (FDMO4_1)
   O2 + Taurine + Flavin mononucleotide reduced → FMN + H+ + H2O + Sulfite + Aminoacetaldehyde  (cytosol)
   Genes: WP_030149566.1

6. FMN dependent monooxygenase  sulfoacetate (FDMO5_1)
   O2 + Flavin mononucleotide reduced + Sulfoacetate → FMN + Glyoxylate + H+ + H2O + Sulfite  (cytosol)
   Genes: WP_030149566.1

7. FMN dependent monooxygenase  isethionate (FDMO6_1)
   O2 + Flavin mononucleotide reduced + Isethionate → FMN + Glycolaldehyde + H+ + H2O + Sulfite  (cytosol)
   Genes: WP_030149566.1